# selective serotonin uptake inhibitor drug pathway

Organism: Mus musculus
Source: Rat Genome Database Pathway Ontology annotations
Evidence codes: ISO sequence orthology

The pharmacokinetics and pharmacodynamics of selective serotonin uptake  inhibitor drugs.

Genes annotated directly (1):
- Slc6a4 (solute carrier family 6 (neurotransmitter transporter, serotonin), member 4): ISO PMID:12220705

Further genes annotated to more specific terms (38):
Atp1b1, Atp1a2, Slc6a3, Drd1, Cacnb1, Scn1b, Atp1b4, Cacna2d2, Kcnd2, Fxyd2, Pcsk2, Grin3a, Adra1a, Aox1, Oprm1, Htr1a, Chrna4, Cyp2c66, Atp1b3, Cyp2c38, Cyp3a11, Pomc, Grin1, Slc6a2, Cacna1a,
Kcnip2, Scn10a, Chrnb2, Atp1a4, Cyp2d22, Cyp3a13, Atp1a3, Atp1b2, Maoa, Atp1a1, Maob, Grin2a, Cyp2c65

Identifier: PW:0002115
Parent terms: is a antidepressant drug pathway
Child terms with annotated genes: fluoxetine drug pathway (36); escitalopram drug pathway (30); citalopram drug pathway (35)
